A KEGG organism pathway
Organism: Megasphaera elsdenii (Prokaryotes > Bacteria > other Bacillota > Megasphaera)
The steps and any description are KEGG's general ones. This genome's genes are matched to them by orthology.

## Reaction sequence 1
1) alpha-D-Glucose => alpha-D-Glucose 6-phosphate. ATP + alpha-D-Glucose <=> ADP + alpha-D-Glucose 6-phosphate (R01786, EC 2.7.1.1). Catalysed by hexokinase: MELS_0324, MELS_0384.
2) alpha-D-Glucose 6-phosphate <=> D-Fructose 6-phosphate (R13199, EC 5.3.1.9). Catalysed by glucose-6-phosphate isomerase: MELS_0201.
3) D-Fructose 6-phosphate => D-Fructose 1,6-bisphosphate. ATP + D-Fructose 6-phosphate <=> ADP + D-Fructose 1,6-bisphosphate (R00756, EC 2.7.1.11). Catalysed by 6-phosphofructokinase 1: MELS_1875.
4) D-Fructose 1,6-bisphosphate <=> Glycerone phosphate + D-Glyceraldehyde 3-phosphate (R01068, EC 4.1.2.13). Catalysed by fructose-bisphosphate aldolase, class II: MELS_1854.
5) Glycerone phosphate <=> D-Glyceraldehyde 3-phosphate. D-Glyceraldehyde 3-phosphate <=> Glycerone phosphate (R01015, EC 5.3.1.1). Catalysed by triosephosphate isomerase (TIM): MELS_0872.
6) D-Glyceraldehyde 3-phosphate <=> 3-Phospho-D-glyceroyl phosphate. D-Glyceraldehyde 3-phosphate + Orthophosphate + NAD+ <=> 3-Phospho-D-glyceroyl phosphate + NADH + H+ (R01061, EC 1.2.1.12). Catalysed by glyceraldehyde 3-phosphate dehydrogenase (phosphorylating): MELS_0868.
7) 3-Phospho-D-glyceroyl phosphate <=> 3-Phospho-D-glycerate. ATP + 3-Phospho-D-glycerate <=> ADP + 3-Phospho-D-glyceroyl phosphate (R01512, EC 2.7.2.3). Catalysed by phosphoglycerate kinase: MELS_0871.
8) 3-Phospho-D-glycerate <=> 2-Phospho-D-glycerate. 2-Phospho-D-glycerate <=> 3-Phospho-D-glycerate (R01518, EC 5.4.2.11, 5.4.2.12). Catalysed by 2,3-bisphosphoglycerate-independent phosphoglycerate mutase: MELS_0869; 2,3-bisphosphoglycerate-dependent phosphoglycerate mutase: MELS_0989.
9) 2-Phospho-D-glycerate <=> Phosphoenolpyruvate. 2-Phospho-D-glycerate <=> Phosphoenolpyruvate + H2O (R00658, EC 4.2.1.11). Catalysed by enolase 1/2/3: MELS_0413.
10) Phosphoenolpyruvate => Pyruvate. ATP + Pyruvate <=> ADP + Phosphoenolpyruvate (R00200, EC 2.7.1.40). Catalysed by pyruvate kinase: MELS_0629, MELS_1340.

## Reaction sequence 2
1) Oxaloacetate => Phosphoenolpyruvate. ATP + Oxaloacetate <=> ADP + Phosphoenolpyruvate + CO2 (R00341, EC 4.1.1.49). Catalysed by phosphoenolpyruvate carboxykinase (ATP): MELS_2056.
2) Phosphoenolpyruvate <=> 2-Phospho-D-glycerate. Reaction R00658 (MELS_0413), as in step 9 of reaction sequence 1.
3) 2-Phospho-D-glycerate <=> 3-Phospho-D-glycerate. Reaction R01518 (MELS_0869, MELS_0989), as in step 8 of reaction sequence 1.
4) 3-Phospho-D-glycerate <=> 3-Phospho-D-glyceroyl phosphate. Reaction R01512 (MELS_0871), as in step 7 of reaction sequence 1.
5) 3-Phospho-D-glyceroyl phosphate <=> D-Glyceraldehyde 3-phosphate. Reaction R01061 (MELS_0868), as in step 6 of reaction sequence 1.
6) D-Glyceraldehyde 3-phosphate <=> Glycerone phosphate. Reaction R01015 (MELS_0872), as in step 5 of reaction sequence 1.
7) Glycerone phosphate + D-Glyceraldehyde 3-phosphate <=> D-Fructose 1,6-bisphosphate. Reaction R01068 (MELS_1854), as in step 4 of reaction sequence 1.
8) D-Fructose 1,6-bisphosphate => D-Fructose 6-phosphate. D-Fructose 1,6-bisphosphate + H2O <=> D-Fructose 6-phosphate + Orthophosphate (R00762, EC 3.1.3.11). Catalysed by fructose-1,6-bisphosphatase II: MELS_0907; fructose-1,6-bisphosphatase III: MELS_0761.

## Further reactions
* Pyruvate <=> Acetyl-CoA. 2 Reduced ferredoxin + Acetyl-CoA + CO2 + 2 H+ <=> 2 Oxidized ferredoxin + Pyruvate + CoA (R01196, EC 1.2.7.1). Catalysed by pyruvate-ferredoxin/flavodoxin oxidoreductase: MELS_0260, MELS_0987, MELS_2044.
* beta-D-Glucose => beta-D-Glucose 6-phosphate. ATP + beta-D-Glucose <=> ADP + beta-D-Glucose 6-phosphate (R01600, EC 2.7.1.1). Catalysed by hexokinase: MELS_0324, MELS_0384.
* alpha-D-Glucose 6-phosphate <=> beta-D-Glucose 6-phosphate (R02739, EC 5.3.1.9). Catalysed by glucose-6-phosphate isomerase: MELS_0201.
* alpha-D-Glucose 6-phosphate <=> beta-D-Fructose 6-phosphate (R02740, EC 5.3.1.9). Catalysed by glucose-6-phosphate isomerase: MELS_0201.
* Pyruvate <=> Phosphoenolpyruvate. ATP + Pyruvate + H2O <=> AMP + Phosphoenolpyruvate + Orthophosphate (R00199, EC 2.7.9.2). Catalysed by pyruvate, water dikinase: MELS_0031.
* Acetaldehyde <=> Acetate. Acetaldehyde + NAD+ + H2O <=> Acetate + NADH + H+ (R00710, EC 1.2.1.3). Catalysed by aldehyde dehydrogenase (NAD+): MELS_1156, MELS_2160.
* (S)-Lactate <=> Pyruvate. (S)-Lactate + NAD+ <=> Pyruvate + NADH + H+ (R00703, EC 1.1.1.27). Catalysed by L-lactate dehydrogenase: MELS_1294.
* Ethanol <=> Acetaldehyde. Ethanol + NAD+ <=> Acetaldehyde + NADH + H+ (R00754, EC 1.1.1.1). Catalysed by alcohol dehydrogenase: MELS_0410.
* D-Glucose 1-phosphate <=> alpha-D-Glucose 6-phosphate (R00959, EC 5.4.2.2). Catalysed by phosphoglucomutase: MELS_1912.
* D-Glucose => alpha-D-Glucose 6-phosphate. Protein N(pi)-phospho-L-histidine + D-Glucose <=> Protein histidine + alpha-D-Glucose 6-phosphate (R02738, EC 2.7.1.199). Catalysed by glucose PTS system EIICBA or EIICB component: MELS_0335.
* Salicin 6-phosphate => beta-D-Glucose 6-phosphate. Salicin 6-phosphate + H2O <=> Salicyl alcohol + beta-D-Glucose 6-phosphate (R05134, EC 3.2.1.86). Catalysed by 6-phospho-beta-glucosidase: MELS_1305.
* Arbutin 6-phosphate => beta-D-Glucose 6-phosphate. Arbutin 6-phosphate + H2O <=> Hydroquinone + beta-D-Glucose 6-phosphate (R05133, EC 3.2.1.86). Catalysed by 6-phospho-beta-glucosidase: MELS_1305.

Name of this pathway: Glycolysis / Gluconeogenesis - Megasphaera elsdenii
KEGG pathway med00010
Class: Metabolism > Carbohydrate metabolism

## Modules complete in this genome
* Glycolysis, core module involving three-carbon compounds (M00002)
* Gluconeogenesis, oxaloacetate => fructose-6P (M00003)
* Glycolysis (Embden-Meyerhof pathway), glucose => pyruvate (M00001)
* Pyruvate oxidation, pyruvate => acetyl-CoA (M00307)
